Path2Models BMID000000141771: Ubiquinone and other terpenoid-quinone biosynthesis
Organism: Ashbya gossypii (strain ATCC 10895 / CBS 109.51 / FGSC 9923 / NRRL Y-1056)
15 reactions and 9 genes.
The model assigns no subsystems; reactions are grouped by the KEGG pathway of their KEGG reaction, so a group may be only a fragment of its pathway. Arrows are two-way because the pipeline did not curate directions.

- S-adenosyl-L-homocysteine + 3-Polyprenyl-4-hydroxy-5-methoxybenzoate ⇌ S-adenosyl-L-methionine + 3-Polyprenyl-4,5-dihydroxybenzoate in the intracellular. S-adenosyl-L-methionine:3-Polyprenyl-4,5-dihydroxylate 5-O-methyltransferase (EC 2.1.1.114), encoded by COQ3. KEGG R08771.
- H(+) + S-adenosyl-L-homocysteine + 3-all-trans-hexaprenyl-4-hydroxy-5-methoxybenzoate ⇌ S-adenosyl-L-methionine + 3-all-trans-hexaprenyl-4,5-dihydroxybenzoate in the intracellular. S-adenosyl-L-methionine:3-hexaprenyl-4,5-dihydroxylate O-methyltransferase (EC 2.1.1.114), encoded by COQ3. KEGG R04711.
- S-adenosyl-L-homocysteine + 2-Polyprenyl-3-methyl-6-methoxy-1,4-benzoquinone ⇌ S-adenosyl-L-methionine + 2-Polyprenyl-6-methoxy-1,4-benzoquinone in the intracellular. R08774 (EC 2.1.1.201), encoded by COQ5. KEGG R08774.
- H2O + 2-Polyprenyl-6-methoxy-1,4-benzoquinone ⇌ dioxygen + 2-Polyprenyl-6-methoxyphenol in the intracellular. R08773 (EC 1.14.13.-), encoded by COQ6. KEGG R08773.
- H2O + 2-hexaprenyl-6-methoxy-1,4-benzoquinone ⇌ dioxygen + 2-hexaprenyl-6-methoxyphenol in the intracellular. R04982 (EC 1.14.13.-), encoded by COQ6. KEGG R04982.
- H2O + NADP(+) + 2-Polyprenyl-3-methyl-5-hydroxy-6-methoxy-1,4-benzoquinone ⇌ H(+) + dioxygen + NADPH + 2-Polyprenyl-3-methyl-6-methoxy-1,4-benzoquinone in the intracellular. R08775 (EC 1.14.13.-), encoded by CAT5. KEGG R08775.
- H(+) + H2O + NADP(+) + 2-Hexaprenyl-3-methyl-5-hydroxy-6-methoxy-1,4-benzoquinone ⇌ H(+) + dioxygen + NADPH + 2-Hexaprenyl-3-methyl-6-methoxy-1,4-benzoquinone in the intracellular. R04984 (EC 1.14.13.-), encoded by CAT5. KEGG R04984.
- H(+) + S-adenosyl-L-homocysteine + 2-Hexaprenyl-3-methyl-6-methoxy-1,4-benzoquinone ⇌ S-adenosyl-L-methionine + 2-hexaprenyl-6-methoxy-1,4-benzoquinone in the intracellular. R04983 (EC 2.1.1.201), encoded by COQ5. KEGG R04983.
- S-adenosyl-L-homocysteine + Ubiquinone ⇌ S-adenosyl-L-methionine + 2-Polyprenyl-3-methyl-5-hydroxy-6-methoxy-1,4-benzoquinone in the intracellular. R08781 (EC 2.1.1.114, 2.1.1.64), encoded by COQ3. KEGG R08781.
- Ubiquinone-6 + S-adenosyl-L-homocysteine ⇌ S-adenosyl-L-methionine + 2-Hexaprenyl-3-methyl-5-hydroxy-6-methoxy-1,4-benzoquinone in the intracellular. S-adenosyl-L-methionine:2-hexaprenyl-3-methyl-5-hydroxy-6-methoxy-1,4-benzoquinone 3-O-methyltransferase (EC 2.1.1.114), encoded by COQ3. KEGG R02175.
- H(+) + S-adenosyl-L-homocysteine + Ubiquinone-9 ⇌ S-adenosyl-L-methionine + 3-demethylubiquinone-9 in the intracellular. S-adenosyl-L-methionine:2-nonaprenyl-3-methyl-5-hydroxy-6-methoxy-1,4-benzoquinone 3-O-methyltransferase (EC 2.1.1.64), encoded by COQ3. KEGG R07235.
- 2-oxoglutarate + L-tyrosine zwitterion ⇌ 3-(4-hydroxyphenyl)pyruvate + L-glutamate in the intracellular. L-tyrosine:2-oxoglutarate aminotransferase (EC 2.6.1.1, 2.6.1.5, 2.6.1.57, 2.6.1.9), encoded by ARO8 or AAT1 or AAT2 or HIS5. KEGG R00734.
- H(+) + diphosphate(3-) + 4-Hydroxy-3-polyprenylbenzoate ⇌ 4-hydroxybenzoate + all-trans-Polyprenyl diphosphate in the intracellular. Polyisopentenylpyrolinate:4-hydroxybenzoate nonaprenyltransferase (EC 2.5.1.-, 2.5.1.39), encoded by COQ2. KEGG R05000.
- all-trans-Hexaprenyl diphosphate + 4-hydroxybenzoate ⇌ diphosphate(3-) + 3-hexaprenyl-4-hydroxybenzoate in the intracellular. R05616 (EC 2.5.1.-, 2.5.1.39), encoded by COQ2. KEGG R05616.
- H(+) + diphosphate(3-) + nonaprenyl-4-hydroxybenzoate ⇌ 4-hydroxybenzoate + Solanesyl diphosphate in the intracellular. solanesyl-diphosphate:4-hydroxybenzoate nonaprenyltransferase (EC 2.5.1.39), encoded by COQ2. KEGG R07273.

Genes: COQ2, COQ3, ARO8, AAT1, AAT2, HIS5, COQ6, COQ5, CAT5